Biosynthesis of type II polyketide backbone - Nocardia tengchongensis
KEGG pathway ntc01056
Organism: Nocardia tengchongensis (Prokaryotes > Bacteria > Actinomycetota > Nocardia)
Derived from the reference map by orthology, which does not show that the pathway is active here.
Class: Metabolism > Metabolism of terpenoids and polyketides

[Reactions]
  Malonyl-CoA => 3,5,7,9,11,13,15-Heptaoxo-hexadecanoyl-[acp]. 8 Malonyl-CoA + Acyl-carrier protein <=> 3,5,7,9,11,13,15-Heptaoxo-hexadecanoyl-[acp] + 8 CO2 + 8 CoA (R09258, EC 2.3.1.-). Catalysed by minimal PKS ketosynthase (KS/KS alpha): KHQ06_30035; minimal PKS chain-length factor (CLF/KS beta): KHQ06_30030; minimal PKS acyl carrier protein: KHQ06_30025.
  3,5,7,9,11,13,15-Heptaoxo-hexadecanoyl-[acp] <=> 7,9,12-Octaketide intermediate 1 (R09259). Catalysed by minimal PKS ketosynthase (KS/KS alpha): KHQ06_30035; minimal PKS chain-length factor (CLF/KS beta): KHQ06_30030; minimal PKS acyl carrier protein: KHQ06_30025.
  7,9,12-Octaketide intermediate 1 => 7,9,12-Octaketide intermediate 2. 7,9,12-Octaketide intermediate 1 + NADPH + H+ <=> 7,9,12-Octaketide intermediate 2 + NADP+ (R09262, EC 1.1.1.-). Catalysed by ketoreductase: KHQ06_29985.
  7,9,12-Octaketide intermediate 2 => 7,9,12-Octaketide intermediate 3. 7,9,12-Octaketide intermediate 2 <=> 7,9,12-Octaketide intermediate 3 + 2 H2O (R09265, EC 4.2.1.-). Catalysed by aromatase: KHQ06_30020.
  Malonamoyl-[acyl-carrier protein] + Malonyl-CoA => 18-Carbamoyl-3,5,7,9,11,13,15,17-octaoxooctadecanoyl-[acp]. Malonamoyl-[acyl-carrier protein] + 8 Malonyl-CoA <=> 18-Carbamoyl-3,5,7,9,11,13,15,17-octaoxooctadecanoyl-[acp] + 8 CO2 + 8 CoA (R11516, EC 2.3.1.260). Catalysed by minimal PKS ketosynthase (KS/KS alpha): KHQ06_30035; minimal PKS chain-length factor (CLF/KS beta): KHQ06_30030; minimal PKS acyl carrier protein: KHQ06_30025.
  18-Carbamoyl-3,5,7,9,11,13,15,17-octaoxooctadecanoyl-[acp] => C-9 Reduced nonaketamide. 18-Carbamoyl-3,5,7,9,11,13,15,17-octaoxooctadecanoyl-[acp] + NADPH + H+ <=> C-9 Reduced nonaketamide + NADP+ (R06642, EC 1.1.1.-). Catalysed by ketoreductase: KHQ06_29985.
  Malonyl-CoA => 3,5,7,9,11,13,15,17,19-Nonaoxo-eicosanoyl-[acp]. 10 Malonyl-CoA + Acyl-carrier protein <=> 3,5,7,9,11,13,15,17,19-Nonaoxo-eicosanoyl-[acp] + 10 CO2 + 10 CoA (R06643, EC 2.3.1.235, 2.3.1.-). Catalysed by minimal PKS ketosynthase (KS/KS alpha): KHQ06_30035; minimal PKS chain-length factor (CLF/KS beta): KHQ06_30030; minimal PKS acyl carrier protein: KHQ06_30025.
  7,9,12-Decaketide intermediate 1 => 7,9,12-Decaketide intermediate 2. 7,9,12-Decaketide intermediate 1 + NADPH + H+ <=> 7,9,12-Decaketide intermediate 2 + NADP+ (R09263, EC 1.1.1.-). Catalysed by ketoreductase: KHQ06_29985.
  Acetyl-CoA + Malonyl-CoA => 3,5,7,9,11,13,15-Heptaoxo-hexadecanoyl-[acp]. Acetyl-CoA + 7 Malonyl-CoA + Acyl-carrier protein <=> 3,5,7,9,11,13,15-Heptaoxo-hexadecanoyl-[acp] + 7 CO2 + 7 CoA (R06635, EC 2.3.1.-). Catalysed by minimal PKS ketosynthase (KS/KS alpha): KHQ06_30035; minimal PKS chain-length factor (CLF/KS beta): KHQ06_30030; minimal PKS acyl carrier protein: KHQ06_30025.
  Butanoyl-CoA + Malonyl-CoA => 3,5,7,9,11,13,15-Heptaoxo-octadecanoyl-[acp]. Butanoyl-CoA + 7 Malonyl-CoA + Acyl-carrier protein <=> 3,5,7,9,11,13,15-Heptaoxo-octadecanoyl-[acp] + 7 CO2 + 7 CoA (R06637, EC 2.3.1.-). Catalysed by minimal PKS ketosynthase (KS/KS alpha): KHQ06_30035; minimal PKS chain-length factor (CLF/KS beta): KHQ06_30030; minimal PKS acyl carrier protein: KHQ06_30025.
  Malonyl-CoA + Propanoyl-CoA => 3,5,7,9,11,13,15,17,19-Nonaoxo-henicosanoyl-[acp]. Propanoyl-CoA + 9 Malonyl-CoA + Acyl-carrier protein <=> 3,5,7,9,11,13,15,17,19-Nonaoxo-henicosanoyl-[acp] + 9 CO2 + 9 CoA (R06644, EC 2.3.1.-). Catalysed by minimal PKS ketosynthase (KS/KS alpha): KHQ06_30035; minimal PKS chain-length factor (CLF/KS beta): KHQ06_30030; minimal PKS acyl carrier protein: KHQ06_30025.
  Links 7,9,12-Decaketide intermediate 4 and 7,9,12-Decaketide intermediate 5. 7,9,12-Decaketide intermediate 4 + NADPH + H+ <=> 7,9,12-Decaketide intermediate 5 + NADP+ (R09264, EC 1.1.1.-). Catalysed by ketoreductase: KHQ06_29985.
  Butanoyl-CoA + Malonyl-CoA => 3,5,7,9,11,13,15,17,19-Nonaoxo-docosanoyl-[acp]. Butanoyl-CoA + 9 Malonyl-CoA + Acyl-carrier protein <=> 3,5,7,9,11,13,15,17,19-Nonaoxo-docosanoyl-[acp] + 9 CO2 + 9 CoA (R06645, EC 2.3.1.-). Catalysed by minimal PKS ketosynthase (KS/KS alpha): KHQ06_30035; minimal PKS chain-length factor (CLF/KS beta): KHQ06_30030; minimal PKS acyl carrier protein: KHQ06_30025.

[Modules complete in this genome]
  Type II polyketide backbone biosynthesis, acyl-CoA + malonyl-CoA => polyketide (M00778)
